Selenocompound metabolism - Corynebacterium sp. SCR221107
KEGG pathway cors00450
Organism: Corynebacterium sp. SCR221107 (Prokaryotes > Bacteria > Actinomycetota > Corynebacterium)
Projected from a reference pathway through KEGG orthologs, so not all of it need apply to this organism.
Class: Metabolism > Metabolism of other amino acids

## Reactions
L-Selenocysteine => L-Alanine + Hydrogen selenide. L-Selenocysteine + Reduced acceptor <=> Hydrogen selenide + L-Alanine + Acceptor (R03599, EC 4.4.1.16). Catalysed by cysteine desulfurase / selenocysteine lyase: PAB09_07270.
Selenate => Adenylyl selenate. ATP + Selenate <=> Diphosphate + Adenylyl selenate (R04929, EC 2.7.7.4). Catalysed by sulfate adenylyltransferase subunit 1: PAB09_11840; sulfate adenylyltransferase subunit 2: PAB09_11845.
L-Selenocysteine => L-Selenocystathionine. O-Phosphorylhomoserine + L-Selenocysteine <=> L-Selenocystathionine + Orthophosphate (R04944, EC 2.5.1.48). Catalysed by cystathionine gamma-synthase: PAB09_10015.
L-Selenocystathionine => Selenohomocysteine. L-Selenocystathionine + H2O <=> Selenohomocysteine + Ammonia + Pyruvate (R04941, EC 4.4.1.13). Catalysed by cysteine-S-conjugate beta-lyase: PAB09_09685.
Selenohomocysteine => L-Selenomethionine. Selenohomocysteine + 5-Methyltetrahydropteroyltri-L-glutamate <=> L-Selenomethionine + Tetrahydropteroyltri-L-glutamate (R09365, EC 2.1.1.13). Catalysed by 5-methyltetrahydrofolate--homocysteine methyltransferase: metH (PAB09_07060).
L-Selenomethionine => Selenomethionyl-tRNA(Met). ATP + L-Selenomethionine + tRNA(Met) <=> AMP + Diphosphate + Selenomethionyl-tRNA(Met) (R04773, EC 6.1.1.10). Catalysed by methionyl-tRNA synthetase: metG (PAB09_04550).
L-Selenocysteine => L-Selenocystathionine. O-Succinyl-L-homoserine + L-Selenocysteine <=> L-Selenocystathionine + Succinate (R04946, EC 2.5.1.48). Catalysed by cystathionine gamma-synthase: PAB09_10015.
Selenite => Hydrogen selenide. Hydrogen selenide + 3 NADP+ + 3 H2O <=> Selenite + 3 NADPH + 5 H+ (R03596, EC 1.8.1.9). Catalysed by thioredoxin reductase (NADPH): trxB (PAB09_13155).
Methylselenic acid => Methaneselenol. 2 NADPH + 2 H+ + Methylselenic acid <=> 2 NADP+ + 2 H2O + Methaneselenol (R09372, EC 1.8.1.9). Catalysed by thioredoxin reductase (NADPH): trxB.
